Organism: Mus musculus (translated from human by orthology)
Evidence: text mining, prediction, high-throughput screens or automatic expansion of pathway diagrams; not curated as such by hand

Text-mined or predicted regulation:
1. Transcription factors without a cited paper, each regulates transcription of [this gene product]: Cebpa, Ctcf, Egr1, Esr1, Hnf4a, Stat1, Tfap2c [PAZAR, DoRothEA confidence D]; Znf263 [HOCOMOCO, PAZAR, DoRothEA confidence C]

Target: Mpp3
Identifier: Q6XE40